Organism: Durio zibethinus
Source: MapMan bin assignment (PLAZA 5.0)

Genes assigned to this bin (1):
- Duzib084G0834

MapMan bin: Protein biosynthesis > aminoacyl-tRNA synthetase activities > phenylalanine-tRNA ligase heterodimer > subunit beta
Identifier: 17.2.16.2
Parent bin: Protein biosynthesis > aminoacyl-tRNA synthetase activities > phenylalanine-tRNA ligase heterodimer
